# Phytohormone action > auxin > perception and signal transduction > transcriptional repressor (IAA/AUX)

Organism: Oryza brachyantha
Source: MapMan bin assignment (PLAZA 5.0)

Genes assigned to this bin (32):
LOC102701234, LOC102702503, LOC102703724, LOC102704005, LOC102704751, LOC102705162, LOC102705625, LOC102706447, LOC102708847, LOC102709277, LOC102711239, LOC102711348, LOC102712898, LOC102713175, LOC102713944, LOC102714916, LOC102714917, LOC102716180, LOC102717122, LOC102720073, OB01G15690, OB01G21800, OB02G27470, OB02G44040, OB03G34660,
OB05G12590, OB06G14100, OB06G21650, OB06G27710, OB07G14010, OB08G10790, OB12G17250

Identifier: 11.2.2.2
Parent bin: Phytohormone action > auxin > perception and signal transduction
